Organism: Mus musculus
Source: Rat Genome Database disease ontology annotations
Evidence codes: ISO sequence orthology

Genes annotated directly (1):
- Pten (phosphatase and tensin homolog): ISO from ClinVar

Disease: Endometrial Intraepithelial Neoplasia
This is a premalignant neoplastic process that affects the endometrial epithelium and glands. It is a neoplastic clonal expansion of endometrial glands characterized by cytologic changes of the epithelium and the presence of an increased number of endometrial glands. The glands form crowded aggregates with tubular or branching patterns which are cytologically distinct from the background architectural and cytological pattern. It is associated with molecular changes seen in endometrioid endometrial carcinoma, including microsatellite instability, PAX2 inactivation, and PTEN, KRAS, and CTNNB1 gene mutation
Identifier: DOID:9005612
Synonyms: Atypical Endometrial Hyperplasia; Atypical hyperplasia/Endometrial intraepithelial neoplasia; Atypical Hyperplasia of Endometrium; EAH/EIN; EIN; EmGD
Parent terms: is a pre-malignant neoplasm; is a endometrial hyperplasia; is a Endometrial Neoplasms
